Organism: Plectosphaerella cucumerina. Proteins placed by automatic annotation (unreviewed entries).

Other members. Genes: B0T11DRAFT_342191 (A0A8K0X010)

Pathway: iron-sulfur cluster biosynthesis (cofactor biosynthesis) in Plectosphaerella cucumerina.
